# Cyanoamino acid metabolism - Aquihabitans daechungensis
KEGG pathway adae00460
Organism: Aquihabitans daechungensis (Prokaryotes > Bacteria > Actinomycetota > Aquihabitans)
Derived from the reference map by orthology, which does not show that the pathway is active here.
Only part of this genome's gene assignments is listed here.
Class: Metabolism > Metabolism of other amino acids

## Reactions
* Glycine <=> L-Serine. 5,10-Methylenetetrahydrofolate + Glycine + H2O <=> Tetrahydrofolate + L-Serine (R00945, EC 2.1.2.1). Catalysed by glycine hydroxymethyltransferase: glyA (ACE2AJ_16155).
